A KEGG organism pathway
Organism: Gordonia sihwensis (Prokaryotes > Bacteria > Actinomycetota > Gordonia)
Projected from a reference pathway through KEGG orthologs, so not all of it need apply to this organism.

Reactions
epsilon-Caprolactone => 6-Hydroxyhexanoic acid. epsilon-Caprolactone + H2O <=> 6-Hydroxyhexanoic acid (R03751, EC 3.1.1.83). Catalysed by epsilon-lactone hydrolase: P5P27_18085, P5P27_19680, P5P27_19230.
Adipyl-CoA => 5-Carboxy-2-pentenoyl-CoA. Adipyl-CoA + FAD <=> 5-Carboxy-2-pentenoyl-CoA + FADH2 (R06943, EC 1.3.99.-). Catalysed by acyl-CoA dehydrogenase: P5P27_18565.
5-Carboxy-2-pentenoyl-CoA => (3S)-3-Hydroxyadipyl-CoA. 5-Carboxy-2-pentenoyl-CoA + H2O <=> (3S)-3-Hydroxyadipyl-CoA (R06942, EC 4.2.1.17). Catalysed by enoyl-CoA hydratase: P5P27_01755, P5P27_13625; 3-hydroxyacyl-CoA dehydrogenase / enoyl-CoA hydratase / 3-hydroxybutyryl-CoA epimerase: P5P27_18255.
(3S)-3-Hydroxyadipyl-CoA => 3-Oxoadipyl-CoA. (3S)-3-Hydroxyadipyl-CoA + NAD+ <=> 3-Oxoadipyl-CoA + NADH + H+ (R06941, EC 1.1.1.35). Catalysed by 3-hydroxyacyl-CoA dehydrogenase / enoyl-CoA hydratase / 3-hydroxybutyryl-CoA epimerase: P5P27_18255.
Cyclohexane => Cyclohexanol. Cyclohexane + Oxygen + NADH + H+ <=> Cyclohexanol + NAD+ + H2O (R06945, EC 1.14.15.3). Catalysed by alkane 1-monooxygenase: P5P27_15275, P5P27_18235.

The pathway described above: Caprolactam degradation - Gordonia sihwensis
KEGG pathway gsi00930
Class: Metabolism > Xenobiotics biodegradation and metabolism
